(-)-medicarpin biosynthesis

Organism: Medicago truncatula
Source: MtruncatulaCyc table of 20230103 (computationally predicted pathway/genome database)

Reactions in order:
1. formononetin + NADPH + H+ + dioxygen => 2-hydroxyformononetin + NADP+ + H2O (EC 1.14.13.53; ISOFLAVONE-2-HYDROXYLASE-RXN)
   enzyme: isoflavone 2'-hydroxylase, encoded by CYP81E7, MtrunA17_Chr4g0052861
2. 2-hydroxyformononetin + NADPH + H+ => (3R)-vestitone + NADP+ (EC 1.3.1.45; RXN-3562)
   enzyme: isoflavone reductase, encoded by MtrunA17_Chr4g0035121, MtrunA17_Chr5g0404481, MtrunA17_Chr5g0404511
3. (3R)-vestitone + NADPH + H+ => (3R,4R)-7,2'-dihydroxy-4'-methoxyisoflavanol + NADP+ (EC 1.1.1.348; RXN-3601)
   enzyme: pterocarpan synthase, encoded by MtrunA17_Chr7g0245741, MtrunA17_Chr7g0245731, MtrunA17_Chr7g0245711, MtrunA17_Chr7g0245691, MtrunA17_Chr7g0245671, MtrunA17_Chr7g0245641, MtrunA17_Chr7g0245631, MtrunA17_Chr4g0010991
4. (3R,4R)-7,2'-dihydroxy-4'-methoxyisoflavanol => (-)-medicarpin + H2O (EC 4.2.1.139; RXN-3602)
   no enzyme is linked to this step in the database

Genes (13): CYP81E7, MtrunA17_Chr4g0052861, MtrunA17_Chr4g0035121, MtrunA17_Chr5g0404481, MtrunA17_Chr5g0404511, MtrunA17_Chr7g0245741, MtrunA17_Chr7g0245731, MtrunA17_Chr7g0245711, MtrunA17_Chr7g0245691, MtrunA17_Chr7g0245671, MtrunA17_Chr7g0245641, MtrunA17_Chr7g0245631, MtrunA17_Chr4g0010991

Identifier: PWY-2463
Pathway class: Isoflavonoid Phytoalexin Biosynthesis; Isoflavonoid Biosynthesis
Part of: superpathway of formononetin derivative biosynthesis; superpathway of pterocarpan biosynthesis (via formononetin)
Linked pathways: formononetin -> formononetin biosynthesis
Expected taxonomic range: Fabaceae
Evidence in the reference record: computational

Summary (from the reference record of this pathway):
Pterocarpan phytoalexins are antimicrobial compounds in leguminous plants formed upon pathogenic attacks and similar biotic stress-related events. Medicarpin is the main pterocarpan phytoalexin in alfalfa and occurs there exclusively in a (-)-(6aR,11aR)-configuration [PMID 8071365]. The biosynthetic route of medicarpin starts with formononetin, a 4'-methoxylated isoflavone, which is also the origin for the pterocarpans maackiain in chickpea and pisatin in pea. All pterocarpans are easily induced and show time- and tissue-specific expression patterns, tightly coordinated with the enzymes involved in early and pterocarpan specific pathway steps [PMID 7866024]. Frequently, malonate glucosides of pterocarpans are accumulated constitutively in below-ground organs of legumes, indicating that under certain physiological circumstances a metabolic link between isoflavone conjugation reactions and pterocarpan synthesis exists. The question of how the final stereochemistry is applied to the various pterocarpans is still under discussion. In leguminous plants pterocarpans have been found with different stereochemical orientation. Chick pea and alfalfa accumulate only (-)- or (6aR,11aR)-pterocarpans, whereas peanuts accumulate pterocarpans of the opposite stereochemistry (+)- (6aS, 11aS). There are even legumes known (scholar tree - Sophora japonica ), who can build up an racemic mixture of both (-)- and (+)-pterocarpans. The stereochemistry of this phytoalexins can be crucial since it has been found that pathogens cannot break down the opposite enantiomer of the pterocarpans usually found in their target plants. There are two possibilities to introduce stereo-specificity to pterocarpans, one is that the reduction of the first chiral center (6a), catalyzed by the isoflavanone reductase, determines the final stereochemistry of the pterocarpans. It has been argued that once this center is fixed the second chiral center (11a) cannot invert the stereochemistry which would cause undue ring strain [PMID 7805842]. This would require isoflavone reductase(s) catalyzing two different stereospecific reactions. The other possibility is that the stereochemistry alters after the first reduction. So far, there has been no specific (-)- or (+)-isoflavone reductase identified in plants. The isoflavones isolated to date possess only one configuration, which is the (-)- or (6aR,11aR). It is not clear yet how this configuration is converted into the opposite form such as in plants like pea and peanut, where the (+)-pterocarpans accumulate. It has been suggested that a special epimerase exists in this plants, which carries out the epimerization on the stage of either the isoflavanones or pterocarpanes. However the existence of such an enzyme remains to be shown [PMID 7625843] [PMID 8071365] [PMID 7805842].
